Transport, Outer Membrane Porin in Roseovarius aestuarii CECT 7745
Subsystem of EMBL GEMs Roseovarius aestuarii CECT 7745, a genome-scale metabolic model of Roseovarius aestuarii CECT 7745. It holds 67 reactions and 3 genes.
The model file names no subsystems; reactions are grouped by the subsystem or pathway that their identifiers have in BiGG, VMH, KEGG or MetaCyc, so a group may be only a fragment of its pathway.

1. LalaDgluMdap (tripeptide) transport via diffusion (extracellular to periplasm)
   L-alanine-D-glutamate-meso-2,6-diaminoheptanedioate [extracellular space] ⇌ L-alanine-D-glutamate-meso-2,6-diaminoheptanedioate [periplasm]

2. LalaDgluMdapDala (pentapeptide) transport via diffusion (extracellular to periplasm)
   L-alanine-D-glutamate-meso-2,6-diaminoheptanedioate-D-alanine [extracellular space] ⇌ L-alanine-D-glutamate-meso-2,6-diaminoheptanedioate-D-alanine [periplasm]

3. 5-Dehydro-D-gluconate transport via diffusion (extracellular to periplasm)
   5-Dehydro-D-gluconate [extracellular space] ⇌ 5-Dehydro-D-gluconate [periplasm]

4. Acetate transport via diffusion (extracellular to periplasm)
   Acetate [extracellular space] ⇌ Acetate [periplasm]
   Genes: WP_085798636.1 or WP_085799551.1

5. GlcNAc-anhMurNAc transport via diffusion (extracellular to periplasm)
   N-Acetyl-D-glucosamine(anhydrous)N-Acetylmuramic acid [extracellular space] ⇌ N-Acetyl-D-glucosamine(anhydrous)N-Acetylmuramic acid [periplasm]

6. L-arabinose transport via diffusion (extracellular to periplasm)
   L-Arabinose [extracellular space] ⇌ L-Arabinose [periplasm]

7. L-asparagine transport via diffusion (extracellular to periplasm)
   L-Asparagine [extracellular space] ⇌ L-Asparagine [periplasm]

8. Butyrate transport via diffusion (extracellular to periplasm)
   Butyrate (n-C4:0) [extracellular space] ⇌ Butyrate (n-C4:0) [periplasm]
   Genes: WP_085798636.1 or WP_085799551.1

9. Calcium (Ca+2) transport via diffusion (extracellular to periplasm), EC 3.6.3.8
   Calcium [extracellular space] ⇌ Calcium [periplasm]
   Genes: WP_085798636.1 or WP_085799551.1

10. L-Cysteinylglycine transport via diffusion (extracellular to periplasm)
   Cys-Gly [extracellular space] ⇌ Cys-Gly [periplasm]

11. Choline transport via diffusion (extracellular to periplasm)
   Choline [extracellular space] ⇌ Choline [periplasm]

12. Chloride (Cl-1) transport via diffusion (extracellular to periplasm)
   Chloride [extracellular space] ⇌ Chloride [periplasm]
   Genes: WP_085798636.1 or WP_085799551.1

13. CO2 transport via diffusion (extracellular to periplasm)
   CO2 [extracellular space] ⇌ CO2 [periplasm]
   Genes: WP_085798636.1 or WP_085799551.1

14. Cobalt (Co+2) transport via diffusion (extracellular to periplasm)
   Co2+ [extracellular space] ⇌ Co2+ [periplasm]
   Genes: WP_085798636.1 or WP_085799551.1

15. Copper (Cu+2) transport via diffusion (extracellular to periplasm)
   Cu2+ [extracellular space] ⇌ Cu2+ [periplasm]
   Genes: WP_085798636.1 or WP_085799551.1

16. Copper (Cu+1) transport via diffusion (extracellular to periplasm)
   Cu+ [extracellular space] ⇌ Cu+ [periplasm]
   Genes: WP_085798636.1 or WP_085799551.1

17. Decanoate transport via diffusion (extracellular to periplasm)
   Decanoate (n-C10:0) [extracellular space] ⇌ Decanoate (n-C10:0) [periplasm]

18. Ethanol transport via diffusion (extracellular to periplasm)
   Ethanol [extracellular space] ⇌ Ethanol [periplasm]
   Genes: WP_085798636.1 or WP_085799551.1

19. Iron (II) transport via diffusion (extracellular to periplasm)
   Fe2+ [extracellular space] ⇌ Fe2+ [periplasm]
   Genes: WP_085798636.1 or WP_085799551.1

20. Iron (III) transport via diffusion (extracellular to periplasm)
   Fe3+ [extracellular space] ⇌ Fe3+ [periplasm]
   Genes: WP_085798636.1 or WP_085799551.1

21. Formate transport via diffusion (extracellular to periplasm)
   Formate [extracellular space] ⇌ Formate [periplasm]
   Genes: WP_085798636.1 or WP_085799551.1

22. Glycero-3-phosphocholine transport via diffusion (extracellular to periplasm)
   Sn-Glycero-3-phosphocholine [extracellular space] ⇌ Sn-Glycero-3-phosphocholine [periplasm]

23. D-galacturonate transport via diffusion (extracellular to periplasm)
   D-Galacturonate [extracellular space] ⇌ D-Galacturonate [periplasm]
   Genes: WP_085798636.1 or WP_085799551.1

24. Glucose transport via diffusion (extracellular to periplasm)
   D-Glucose [extracellular space] ⇌ D-Glucose [periplasm]

25. D-glucuronat transport via diffusion (extracellular to periplasm)
   D-Glucuronate [extracellular space] ⇌ D-Glucuronate [periplasm]
   Genes: WP_085798636.1 or WP_085799551.1

26. L-glutamine transport via diffusion (extracellular to periplasm)
   L-Glutamine [extracellular space] ⇌ L-Glutamine [periplasm]

27. Glycerol-2-phosphate transport via diffusion (extracellular to periplasm)
   Glycerol 2-phosphate [extracellular space] ⇌ Glycerol 2-phosphate [periplasm]

28. Glycolate transport via diffusion (extracellular to periplasm)
   Glycolate [extracellular space] ⇌ Glycolate [periplasm]

29. Glycerol transport via diffusion (extracellular to periplasm)
   Glycerol [extracellular space] ⇌ Glycerol [periplasm]
   Genes: WP_085798636.1 or WP_085799551.1

30. Glycine transport via diffusion (extracellular to periplasm)
   Glycine [extracellular space] ⇌ Glycine [periplasm]

31. Glutathione transport via diffusion (extracellular to periplasm)
   Reduced glutathione [extracellular space] ⇌ Reduced glutathione [periplasm]

32. H2O transport via diffusion (extracellular to periplasm)
   H2O [extracellular space] ⇌ H2O [periplasm]
   Genes: WP_085798636.1 or WP_085798654.1 or WP_085799551.1 (can also be spontaneous)

33. Hydrogen transport via diffusion (extracellular to periplasm)
   H2 [extracellular space] ⇌ H2 [periplasm]
   Genes: WP_085798636.1 or WP_085799551.1

34. L-histidine transport via diffusion (extracellular to periplasm)
   L-Histidine [extracellular space] ⇌ L-Histidine [periplasm]

35. Proton transport via diffusion (extracellular to periplasm)
   H+ [extracellular space] ⇌ H+ [periplasm]
   Genes: WP_085798636.1 or WP_085799551.1

36. Hexanoate transport via diffusion (extracellular to periplasm)
   Hexanoate (n-C6:0) [extracellular space] ⇌ Hexanoate (n-C6:0) [periplasm]

37. Hypoxanthine transport via diffusion (extracellular to periplasm)
   Hypoxanthine [extracellular space] ⇌ Hypoxanthine [periplasm]
   Genes: WP_085798636.1 or WP_085799551.1

38. L-isoleucine transport via diffusion (extracellular to periplasm)
   L-Isoleucine [extracellular space] ⇌ L-Isoleucine [periplasm]
   Genes: WP_085798636.1 or WP_085799551.1

39. Indole transport via diffusion (extracellular to periplasm)
   Indole [extracellular space] ⇌ Indole [periplasm]

40. Potassium transport via diffusion (extracellular to periplasm)
   Potassium [extracellular space] ⇌ Potassium [periplasm]
   Genes: WP_085798636.1 or WP_085799551.1

41. L-leucine transport via diffusion (extracellular to periplasm)
   L-Leucine [extracellular space] ⇌ L-Leucine [periplasm]
   Genes: WP_085798636.1 or WP_085799551.1

42. L-lysine transport via diffusion (extracellular to periplasm)
   L-Lysine [extracellular space] ⇌ L-Lysine [periplasm]
   Genes: WP_085798636.1 or WP_085799551.1

43. Methanol transport via diffusion (extracellular to periplasm)
   Methanol [extracellular space] ⇌ Methanol [periplasm]
   Genes: WP_085798636.1 or WP_085799551.1

44. L-methionine transport via diffusion (extracellular to periplasm)
   L-Methionine [extracellular space] ⇌ L-Methionine [periplasm]

45. Magnesium (Mg+2) transport via diffusion (extracellular to periplasm)
   Magnesium [extracellular space] ⇌ Magnesium [periplasm]
   Genes: WP_085798636.1 or WP_085799551.1

46. Manganese (Mn+2) transport via diffusion (extracellular to periplasm)
   Mn2+ [extracellular space] ⇌ Mn2+ [periplasm]
   Genes: WP_085798636.1 or WP_085799551.1

47. Molybdate transport via diffusion (extracellular to periplasm)
   Molybdate [extracellular space] ⇌ Molybdate [periplasm]
   Genes: WP_085798636.1 or WP_085799551.1

48. Nicotinic acid transport via diffusion (extracellular to periplasm)
   Nicotinate [extracellular space] ⇌ Nicotinate [periplasm]

49. Sodium transport via diffusion (extracellular to periplasm)
   Sodium [extracellular space] ⇌ Sodium [periplasm]
   Genes: WP_085798636.1 or WP_085799551.1

50. Ammonia transport via diffusion (extracellular to periplasm)
   Ammonium [extracellular space] ⇌ Ammonium [periplasm]
   Genes: WP_085798636.1 or WP_085799551.1 (can also be spontaneous)

51. Nickel transport via diffusion (extracellular to periplasm)
   Nickel [extracellular space] ⇌ Nickel [periplasm]
   Genes: WP_085798636.1 or WP_085799551.1

52. Nitrite transport via diffusion (extracellular to periplasm)
   Nitrite [extracellular space] ⇌ Nitrite [periplasm]
   Genes: WP_085798636.1 or WP_085799551.1

53. Nitrate transport via diffusion (extracellular to periplasm)
   Nitrate [extracellular space] ⇌ Nitrate [periplasm]
   Genes: WP_085798636.1 or WP_085799551.1

54. Octanoate transport via diffusion (extracellular to periplasm)
   Octanoate (n-C8:0) [extracellular space] ⇌ Octanoate (n-C8:0) [periplasm]

55. Ornithine transport via diffusion (extracellular to periplasm)
   Ornithine [extracellular space] ⇌ Ornithine [periplasm]

56. Phosphate transport via diffusion (extracellular to periplasm)
   Phosphate [extracellular space] ⇌ Phosphate [periplasm]
   Genes: WP_085798636.1 or WP_085799551.1

57. Propionate transport via diffusion
   Propionate (n-C3:0) [extracellular space] ⇌ Propionate (n-C3:0) [periplasm]
   Genes: WP_085798636.1 or WP_085799551.1

58. L-Prolinylglycine transport via diffusion (extracellular to periplasm)
   L-Prolinylglycine [extracellular space] ⇌ L-Prolinylglycine [periplasm]

59. L-proline transport via diffusion (extracellular to periplasm)
   L-Proline [extracellular space] ⇌ L-Proline [periplasm]

60. Putrescine transport via diffusion (extracellular to periplasm)
   Putrescine [extracellular space] ⇌ Putrescine [periplasm]

61. Pyruvate transport via diffusion (extracellular to periplasm)
   Pyruvate [extracellular space] ⇌ Pyruvate [periplasm]
   Genes: WP_085798636.1 or WP_085799551.1

62. Ribose transport via diffusion (extracellular to periplasm)
   D-Ribose [extracellular space] ⇌ D-Ribose [periplasm]

63. Sulfate transport via diffusion (extracellular to periplasm)
   Sulfate [extracellular space] ⇌ Sulfate [periplasm]
   Genes: WP_085798636.1 or WP_085799551.1

64. Spermidine transport via diffusion (extracellular to periplasm)
   Spermidine [extracellular space] ⇌ Spermidine [periplasm]

65. Taurine transport via diffusion (extracellular to periplasm)
   Taurine [extracellular space] ⇌ Taurine [periplasm]
   Genes: WP_085798636.1 or WP_085799551.1

66. L-valine transport via diffusion (extracellular to periplasm)
   L-Valine [extracellular space] ⇌ L-Valine [periplasm]
   Genes: WP_085798636.1 or WP_085799551.1

67. Zinc (Zn+2) transport via diffusion (extracellular to periplasm)
   Zinc [extracellular space] ⇌ Zinc [periplasm]
   Genes: WP_085798636.1 or WP_085799551.1

Genes: WP_085798636.1, WP_085799551.1, WP_085798654.1